L-phenylalanine biosynthesis in Paenarthrobacter nitroguajacolicus

Class: Amino-acid biosynthesis. Proteins placed by automatic annotation (unreviewed entries).

Sub-pathway: phenylpyruvate from prephenate
Step 1 of 1: prephenate dehydratase (EC 4.2.1.51). Genes: pheA (FQP90_21830, A0A558GN65), FQP90_08215 (A0A558H4C3)
  prephenate + H(+) = 3-phenylpyruvate + CO2 + H2O [RHEA:21648]
